A KEGG organism pathway
Organism: Chlamydia poikilotherma (Prokaryotes > Bacteria > Chlamydiota > Chlamydia)
Derived from the reference map by orthology, which does not show that the pathway is active here.

Reaction sequence 1:
(1) IMP => Xanthosine 5'-phosphate. IMP + NAD+ + H2O <=> Xanthosine 5'-phosphate + NADH + H+ (R01130, EC 1.1.1.205). Catalysed by IMP dehydrogenase: guaB (C834K_0592).
(2) Xanthosine 5'-phosphate => GMP. ATP + Xanthosine 5'-phosphate + Ammonia <=> AMP + Diphosphate + GMP (R01230, EC 6.3.5.2). Catalysed by GMP synthase (glutamine-hydrolysing): guaA (C834K_0591). Alternatively: ATP + Xanthosine 5'-phosphate + L-Glutamine + H2O <=> AMP + Diphosphate + GMP + L-Glutamate (R01231, EC 6.3.5.2). Catalysed by GMP synthase (glutamine-hydrolysing): guaA.
(3) GMP <=> GDP. ATP + GMP <=> ADP + GDP (R00332, EC 2.7.4.8). Catalysed by guanylate kinase: gmk (C834K_0671).
(4) GDP <=> GTP. ATP + GDP <=> ADP + GTP (R00330, EC 2.7.4.6). Catalysed by nucleoside-diphosphate kinase: ndk (C834K_0129).

Reaction sequence 2:
(1) ADP => dADP. dADP + Thioredoxin disulfide + H2O <=> Thioredoxin + ADP (R02017, EC 1.17.4.1). Catalysed by ribonucleoside-diphosphate reductase alpha chain: nrdA (C834K_0801); ribonucleoside-diphosphate reductase beta chain: nrdB (C834K_0800).
(2) dADP <=> dATP. ATP + dADP <=> ADP + dATP (R01137, EC 2.7.4.6). Catalysed by nucleoside-diphosphate kinase: ndk.
(3) New starting compound: GDP => dGDP. dGDP + Thioredoxin disulfide + H2O <=> GDP + Thioredoxin (R02019, EC 1.17.4.1). Catalysed by ribonucleoside-diphosphate reductase alpha chain: nrdA; ribonucleoside-diphosphate reductase beta chain: nrdB.
(4) dGDP <=> dGTP. ATP + dGDP <=> ADP + dGTP (R01857, EC 2.7.4.6). Catalysed by nucleoside-diphosphate kinase: ndk.
(5) New starting compound: CDP => dCDP. dCDP + Thioredoxin disulfide + H2O <=> Thioredoxin + CDP (R02024, EC 1.17.4.1). Catalysed by ribonucleoside-diphosphate reductase alpha chain: nrdA; ribonucleoside-diphosphate reductase beta chain: nrdB.
(6) dCDP => dCTP. ATP + dCDP <=> ADP + dCTP (R02326, EC 2.7.4.6). Catalysed by nucleoside-diphosphate kinase: ndk.
(7) New starting compound: UDP => dUDP. dUDP + Thioredoxin disulfide + H2O <=> Thioredoxin + UDP (R02018, EC 1.17.4.1). Catalysed by ribonucleoside-diphosphate reductase alpha chain: nrdA; ribonucleoside-diphosphate reductase beta chain: nrdB.
(8) dUDP => dUTP. ATP + dUDP <=> ADP + dUTP (R02331, EC 2.7.4.6). Catalysed by nucleoside-diphosphate kinase: ndk.

Reaction sequence 3 (genes listed for only part of it):
(1) AMP => IMP. Reaction R00181. No gene is listed for this step.
(2) IMP => Inosine. IMP + H2O <=> Inosine + Orthophosphate (R01126, EC 3.1.3.5). Catalysed by 5'/3'-nucleotidase: surE_1 (C834K_0546), surE_2 (C834K_0547).
(3) From the substrate of step 1: AMP => Adenosine. AMP + H2O <=> Adenosine + Orthophosphate (R00183, EC 3.1.3.5). Catalysed by 5'/3'-nucleotidase: surE_1, surE_2.
(4) Adenosine => Inosine. Adenosine + H2O <=> Inosine + Ammonia (R01560, EC 3.5.4.4). Catalysed by purine-nucleoside/S-methyl-5'-thioadenosine phosphorylase / adenosine deaminase: yfiH (C834K_0446).
(5) Inosine <=> Hypoxanthine. Inosine + Orthophosphate <=> Hypoxanthine + alpha-D-Ribose 1-phosphate (R01863, EC 2.4.2.1). Catalysed by purine-nucleoside/S-methyl-5'-thioadenosine phosphorylase / adenosine deaminase: yfiH.
(6) Hypoxanthine => Xanthine. Reaction R01768 or R01769. No gene is listed for this step.
(7) Xanthine => Urate. Reaction R02103 or R02107. No gene is listed for this step.

Reaction sequence 4 (genes listed for only part of it):
(1) IMP => N6-(1,2-Dicarboxyethyl)-AMP. Reaction R01135. No gene is listed for this step.
(2) N6-(1,2-Dicarboxyethyl)-AMP => AMP. Reaction R01083. No gene is listed for this step.
(3) AMP <=> ADP. ATP + AMP <=> 2 ADP (R00127, EC 2.7.4.3). Catalysed by adenylate kinase: adk_1 (C834K_0563), adk_2 (C834K_0772).
(4) ADP <=> ATP. ATP + NDP <=> ADP + Nucleoside triphosphate (R00331, EC 2.7.4.6). Catalysed by nucleoside-diphosphate kinase: ndk.

Reaction sequence 5 (genes listed for only part of it):
(1) GMP => Guanosine. GMP + H2O <=> Guanosine + Orthophosphate (R01227, EC 3.1.3.5). Catalysed by 5'/3'-nucleotidase: surE_1, surE_2.
(2) Guanosine <=> Guanine. Guanosine + Orthophosphate <=> Guanine + alpha-D-Ribose 1-phosphate (R02147, EC 2.4.2.1). Catalysed by purine-nucleoside/S-methyl-5'-thioadenosine phosphorylase / adenosine deaminase: yfiH.
(3) Guanine => Xanthine. Reaction R01676. No gene is listed for this step.
(4) Xanthine => Urate. Reaction R02103 or R02107. No gene is listed for this step.

Further reactions:
- AMP => Adenine. AMP + H2O <=> Adenine + D-Ribose 5-phosphate (R00182, EC 3.2.2.4). Catalysed by AMP nucleosidase: amn (C834K_0895).
- dAMP <=> dADP. ATP + dAMP <=> ADP + dADP (R01547, EC 2.7.4.3). Catalysed by adenylate kinase: adk_1, adk_2.
- dAMP <=> Deoxyadenosine. dAMP + H2O <=> Deoxyadenosine + Orthophosphate (R02088, EC 3.1.3.5). Catalysed by 5'/3'-nucleotidase: surE_1, surE_2.
- Adenosine <=> Adenine. Adenosine + Orthophosphate <=> Adenine + alpha-D-Ribose 1-phosphate (R01561, EC 2.4.2.1). Catalysed by purine-nucleoside/S-methyl-5'-thioadenosine phosphorylase / adenosine deaminase: yfiH.
- Xanthosine 5'-phosphate => Xanthosine. Xanthosine 5'-phosphate + H2O <=> Xanthosine + Orthophosphate (R02719, EC 3.1.3.5). Catalysed by 5'/3'-nucleotidase: surE_1, surE_2.
- dGTP => dGMP. dGTP + H2O <=> dGMP + Diphosphate (R01855, EC 3.6.1.-). Catalysed by XTP/dITP diphosphohydrolase: C834K_1012.
- dGMP <=> Deoxyguanosine. dGMP + H2O <=> Deoxyguanosine + Orthophosphate (R01968, EC 3.1.3.5). Catalysed by 5'/3'-nucleotidase: surE_1, surE_2.
- dGMP <=> dGDP. ATP + dGMP <=> ADP + dGDP (R02090, EC 2.7.4.8). Catalysed by guanylate kinase: gmk.
- dZMP => dZDP. dZMP + ATP <=> dZDP + ADP (R12852, EC 2.7.4.8). Catalysed by guanylate kinase: gmk.
- dZDP => dZTP. dZDP + ATP <=> dZTP + ADP (R12853, EC 2.7.4.6). Catalysed by nucleoside-diphosphate kinase: ndk.
- IDP <=> ITP. ATP + IDP <=> ADP + ITP (R00722, EC 2.7.4.6). Catalysed by nucleoside-diphosphate kinase: ndk.
- ITP => IMP. ITP + H2O <=> IMP + Diphosphate (R00720, EC 3.6.1.66). Catalysed by XTP/dITP diphosphohydrolase: C834K_1012.
- XTP => Xanthosine 5'-phosphate. XTP + H2O <=> Xanthosine 5'-phosphate + Diphosphate (R02720, EC 3.6.1.66). Catalysed by XTP/dITP diphosphohydrolase: C834K_1012.
- dIDP <=> dITP. ATP + dIDP <=> ADP + dITP (R03530, EC 2.7.4.6). Catalysed by nucleoside-diphosphate kinase: ndk.
- dITP => 2'-Deoxyinosine 5'-phosphate. dITP + H2O <=> 2'-Deoxyinosine 5'-phosphate + Diphosphate (R03531, EC 3.6.1.66). Catalysed by XTP/dITP diphosphohydrolase: C834K_1012.
- 3'-AMP => Adenosine. 3'-AMP + H2O <=> Adenosine + Orthophosphate (R01562, EC 3.1.3.6). Catalysed by 5'/3'-nucleotidase: surE_1, surE_2.
- Guanosine 3'-phosphate => Guanosine. Guanosine 3'-phosphate + H2O <=> Guanosine + Orthophosphate (R02148, EC 3.1.3.6). Catalysed by 5'/3'-nucleotidase: surE_1, surE_2.

The pathway described above: Purine metabolism - Chlamydia poikilotherma
KEGG pathway chla00230
Class: Metabolism > Nucleotide metabolism

Modules complete in this genome:
- Guanine ribonucleotide biosynthesis, IMP => GDP,GTP (M00050)
- Deoxyribonucleotide biosynthesis, ADP/GDP/CDP/UDP => dATP/dGTP/dCTP/dUTP (M00053)
